A KEGG organism pathway
Organism: Paenarthrobacter ureafaciens (Prokaryotes > Bacteria > Actinomycetota > Paenarthrobacter)
Derived from the reference map by orthology, which does not show that the pathway is active here.

Reaction sequence 1:
1) L-Aspartate => 4-Phospho-L-aspartate. ATP + L-Aspartate <=> ADP + 4-Phospho-L-aspartate (R00480, EC 2.7.2.4). Catalysed by aspartate kinase: FV140_03170.
2) 4-Phospho-L-aspartate => L-Aspartate 4-semialdehyde. L-Aspartate 4-semialdehyde + Orthophosphate + NADP+ <=> 4-Phospho-L-aspartate + NADPH + H+ (R02291, EC 1.2.1.11). Catalysed by aspartate-semialdehyde dehydrogenase: asd (FV140_16310).
3) L-Aspartate 4-semialdehyde => (2S,4S)-4-Hydroxy-2,3,4,5-tetrahydrodipicolinate. L-Aspartate 4-semialdehyde + Pyruvate <=> (2S,4S)-4-Hydroxy-2,3,4,5-tetrahydrodipicolinate + H2O (R10147, EC 4.3.3.7). Catalysed by 4-hydroxy-tetrahydrodipicolinate synthase: FV140_03845, FV140_05580, dapA (FV140_07755), FV140_20585.
4) (2S,4S)-4-Hydroxy-2,3,4,5-tetrahydrodipicolinate => 2,3,4,5-Tetrahydrodipicolinate. 2,3,4,5-Tetrahydrodipicolinate + NAD+ + H2O <=> (2S,4S)-4-Hydroxy-2,3,4,5-tetrahydrodipicolinate + NADH + H+ (R04198, EC 1.17.1.8). Catalysed by 4-hydroxy-tetrahydrodipicolinate reductase: FV140_07735. Alternatively: 2,3,4,5-Tetrahydrodipicolinate + NADP+ + H2O <=> (2S,4S)-4-Hydroxy-2,3,4,5-tetrahydrodipicolinate + NADPH + H+ (R04199, EC 1.17.1.8). Catalysed by 4-hydroxy-tetrahydrodipicolinate reductase: FV140_07735.
5) 2,3,4,5-Tetrahydrodipicolinate => N-Succinyl-2-L-amino-6-oxoheptanedioate. Succinyl-CoA + 2,3,4,5-Tetrahydrodipicolinate + H2O <=> CoA + N-Succinyl-2-L-amino-6-oxoheptanedioate (R04365, EC 2.3.1.117). Catalysed by 2,3,4,5-tetrahydropyridine-2,6-dicarboxylate N-succinyltransferase: dapD (FV140_15280).
6) N-Succinyl-2-L-amino-6-oxoheptanedioate <=> N-Succinyl-LL-2,6-diaminoheptanedioate. N-Succinyl-LL-2,6-diaminoheptanedioate + 2-Oxoglutarate <=> N-Succinyl-2-L-amino-6-oxoheptanedioate + L-Glutamate (R04475, EC 2.6.1.17). Catalysed by acetylornithine/N-succinyldiaminopimelate aminotransferase: FV140_07965; N-succinyldiaminopimelate aminotransferase: FV140_13675.
7) N-Succinyl-LL-2,6-diaminoheptanedioate => LL-2,6-Diaminoheptanedioate. N-Succinyl-LL-2,6-diaminoheptanedioate + H2O <=> Succinate + LL-2,6-Diaminoheptanedioate (R02734, EC 3.5.1.18). Catalysed by succinyl-diaminopimelate desuccinylase: FV140_15275.
8) LL-2,6-Diaminoheptanedioate <=> meso-2,6-Diaminoheptanedioate (R02735, EC 5.1.1.7). Catalysed by diaminopimelate epimerase: FV140_07815.
9) meso-2,6-Diaminoheptanedioate => L-Lysine. meso-2,6-Diaminoheptanedioate <=> L-Lysine + CO2 (R00451, EC 4.1.1.20). Catalysed by diaminopimelate decarboxylase: lysA (FV140_14310).

Further reactions:
- 2-Oxoadipate <=> L-2-Aminoadipate. L-2-Aminoadipate + 2-Oxoglutarate <=> 2-Oxoadipate + L-Glutamate (R01939, EC 2.6.1.39). Catalysed by 2-aminoadipate transaminase: FV140_20195.
- meso-2,6-Diaminoheptanedioate => UDP-N-acetylmuramoyl-L-alanyl-gamma-D-glutamyl-meso-2,6-diaminopimelate. ATP + UDP-N-acetylmuramoyl-L-alanyl-D-glutamate + meso-2,6-Diaminoheptanedioate <=> ADP + Orthophosphate + UDP-N-acetylmuramoyl-L-alanyl-gamma-D-glutamyl-meso-2,6-diaminopimelate (R02788, EC 6.3.2.13). Catalysed by UDP-N-acetylmuramoyl-L-alanyl-D-glutamate--2,6-diaminopimelate ligase: FV140_08430.
- UDP-N-acetylmuramoyl-L-alanyl-gamma-D-glutamyl-meso-2,6-diaminopimelate => UDP-N-acetylmuramoyl-L-alanyl-D-glutamyl-6-carboxy-L-lysyl-D-alanyl-D-alanine. ATP + UDP-N-acetylmuramoyl-L-alanyl-gamma-D-glutamyl-meso-2,6-diaminopimelate + D-Alanyl-D-alanine <=> ADP + Orthophosphate + UDP-N-acetylmuramoyl-L-alanyl-D-glutamyl-6-carboxy-L-lysyl-D-alanyl-D-alanine (R04617, EC 6.3.2.10). Catalysed by UDP-N-acetylmuramoyl-tripeptide--D-alanyl-D-alanine ligase: FV140_08435.
- L-Homoserine <=> L-Aspartate 4-semialdehyde. L-Homoserine + NAD+ <=> L-Aspartate 4-semialdehyde + NADH + H+ (R01773, EC 1.1.1.3). Catalysed by homoserine dehydrogenase: FV140_14305.
- L-Homoserine <=> L-Aspartate 4-semialdehyde. L-Homoserine + NADP+ <=> L-Aspartate 4-semialdehyde + NADPH + H+ (R01775, EC 1.1.1.3). Catalysed by homoserine dehydrogenase: FV140_14305.

Name of this pathway: Lysine biosynthesis - Paenarthrobacter ureafaciens
KEGG pathway pue00300
Class: Metabolism > Amino acid metabolism

Modules complete in this genome:
- Lysine biosynthesis, succinyl-DAP pathway, aspartate => lysine (M00016)
